One subsystem of YL32 (AGStecher/OMM12-Resource), a genome-scale metabolic model of Enterocloster clostridioformis: 10 reactions and 5 genes.

1. (2R,3S)-3-methylmalate:NAD+ oxidoreductase, EC 1.1.1.85
   NAD + D-erythro-3-Methylmalate → CO2 + NADH + 2-Oxobutyrate  (cytosol)
   Genes: QQR02779_1

2. L-Leucine:2-oxoglutarate aminotransferase, EC 2.6.1.42
   2-Oxoglutarate + L-Leucine ⇌ L-Glutamate + 4MOP  (cytosol)
   Genes: QQR04067_1

3. L-Valine:2-oxoglutarate aminotransferase, EC 2.6.1.42
   2-Oxoglutarate + L-Valine ⇌ L-Glutamate + 3-Methyl-2-oxobutanoate  (cytosol)
   Genes: QQR04067_1

4. L-Isoleucine:2-oxoglutarate aminotransferase, EC 2.6.1.42
   2-Oxoglutarate + L-Isoleucine ⇌ L-Glutamate + 3MOP  (cytosol)
   Genes: QQR04067_1

5. acetyl-CoA:3-methyl-2-oxobutanoate C-acetyltransferase (thioester-hydrolysing, carboxymethyl-forming), EC 2.3.3.13, 4.1.3.12
   H2O + Acetyl-CoA + 3-Methyl-2-oxobutanoate → H+ + CoA + 2-Isopropylmalate  (cytosol)
   Genes: QQQ98676_1

6. 2-Isopropylmalate hydro-lyase, EC 4.2.1.33
   2-Isopropylmalate ⇌ H2O + 2-Isopropylmaleate  (cytosol)
   Genes: QQQ99652_1 and QQQ99653_1

7. 3-Isopropylmalate hydro-lyase, EC 4.2.1.33
   3-Isopropylmalate ⇌ H2O + 2-Isopropylmaleate  (cytosol)
   Genes: QQQ99652_1 and QQQ99653_1

8. 3-isopropylmalate dehydratase, EC 4.2.1.33
   2-Isopropylmalate ⇌ 3-Isopropylmalate  (cytosol)
   Genes: QQQ99652_1 and QQQ99653_1

9. 3-Isopropylmalate:NAD+ oxidoreductase, EC 1.1.1.85
   NAD + 3-Isopropylmalate ⇌ H+ + NADH + 2-isopropyl-3-oxosuccinate  (cytosol)
   Genes: QQR02779_1

10. 3-isopropylmalate dehydrogenase, EC 1.1.1.85
   NAD + 3-Isopropylmalate → CO2 + NADH + 4MOP  (cytosol)
   Genes: QQR02779_1

Subsystem: L-leucine biosynthesis